Organism: Medicago truncatula
Source: MapMan bin assignment (PLAZA 5.0)

Deaminase (2):
Medtr2g022780, Medtr4g131840

MapMan bin: RNA processing > RNA modification > mRNA methylation > N6-methylated AMP degradation
Identifier: 16.5.8.4
Parent bin: RNA processing > RNA modification > mRNA methylation
Child terms with annotated genes: RNA processing > RNA modification > mRNA methylation > N6-methylated AMP degradation > N6-methylated-AMP deaminase (MAPDA/ADAL) (2)
